L-histidine degradation into L-glutamate in Ectopseudomonas guguanensis

Class: Amino-acid degradation. Proteins placed by automatic annotation (unreviewed entries).

Sub-pathway: N-formimidoyl-L-glutamate from L-histidine
Step 1 of 3: histidine ammonia-lyase (EC 4.3.1.3). Genes: hutH (SAMN05216213_10413, A0A1H0SX74)
  L-histidine = trans-urocanate + NH4(+) [RHEA:21232]
Step 2 of 3: urocanate hydratase (EC 4.2.1.49). Genes: hutU (SAMN05216213_10414, A0A1H0SXB9)
  4-imidazolone-5-propanoate = trans-urocanate + H2O [RHEA:13101]
Step 3 of 3: imidazolonepropionase (EC 3.5.2.7). Genes: hutI (SAMN05216213_10416, A0A1H0SX19)
  4-imidazolone-5-propanoate + H2O = N-formimidoyl-L-glutamate [RHEA:23660]

Sub-pathway: L-glutamate from N-formimidoyl-L-glutamate (hydrolase route)
Step 1 of 1: formimidoylglutamase (EC 3.5.3.8). Genes: hutG (SAMN05216213_10415, A0A1H0SWX6)
  N-formimidoyl-L-glutamate + H2O = formamide + L-glutamate [RHEA:22492]
